D-glycero-D-manno-heptose 7-phosphate biosynthesis in Tissierella pigra

Class: Carbohydrate biosynthesis. Proteins placed by automatic annotation (unreviewed entries).

Sub-pathway: D-glycero-alpha-D-manno-heptose 7-phosphate and D-glycero-beta-D-manno-heptose 7-phosphate from sedoheptulose 7-phosphate
Step 1 of 1: D-sedoheptulose-7-phosphate isomerase (EC 5.3.1.28). Genes: gmhA (FYJ83_01980, A0A6N7XEP9)
  2 D-sedoheptulose 7-phosphate = D-glycero-alpha-D-manno-heptose 7-phosphate + D-glycero-beta-D-manno-heptose 7-phosphate [RHEA:27489]
